Folate biosynthesis in Haliscomenobacter hydrossis DSM 1100
Subsystem of EMBL GEMs Haliscomenobacter hydrossis DSM 1100, a genome-scale metabolic model of Haliscomenobacter hydrossis DSM 1100. It holds 3 reactions and 3 genes.
The model file names no subsystems; reactions are grouped by the subsystem or pathway that their identifiers have in BiGG, VMH, KEGG or MetaCyc, so a group may be only a fragment of its pathway.

1. Dihydroneopterin aldolase
   Dihydroneopterin -> Glycolaldehyde + 2 Amino 4 hydroxy 6 hydroxymethyl 7 8 dihydropteridine  (cytosol)
   Genes: WP_013764282.1 or WP_013767486.1

2. Dihydropteroate synthase
   4-Aminobenzoate + 2 Amino 4 hydroxy 6 hydroxymethyl 7 8 dihydropteridine -> Dihydropteroate + H2O  (cytosol)
   Genes: WP_013767199.1

3. PABB, EC 2.6.1.85
   Chorismate + Ammonium -> 4-amino-4-deoxychorismate + H2O  (cytosol)

Genes: WP_013764282.1, WP_013767486.1, WP_013767199.1